# Mannose type O-glycan biosynthesis - Streptomyces cadmiisoli
KEGG pathway scad00515
Organism: Streptomyces cadmiisoli (Prokaryotes > Bacteria > Actinomycetota > Streptomyces)
Derived from the reference map by orthology, which does not show that the pathway is active here.
Class: Metabolism > Glycan biosynthesis and metabolism

Biosynthesis of mammalian O-mannosyl glycans is initiated by the transfer of mannose from mannose-P-Dol to serine or threonine residue, followed by extensions with N-acetylglucosamine (GlcNAc) and galactose (Gal) to generate core M1, M2 and M3 glycans. Core M1 and M2 glycans can then be further attached by fucose residues, sialic acid terminals and sulfatded glucuroinc acid terminals. Core M3 glycan is involved in the synthesis of alpha-dystroglycan, a heavily glycosylated protein found in muscle and brain tissues. Core M3 glycan contains a tandem repeat of ribitol 5-phosphate (Rbo5P) and -alpha3-GlcA-beta3-Xyl- repeating structures. Defects of genes encoding core glycans and modified core M3 glycans are associated with various congenital diseases, such as muscular dystrophies caused by reduced O-mannosylation of alpha-dystroglycan in skeletal muscles.

## Reactions
* Dolichyl phosphate D-mannose + [Protein]-L-serine => (Man)1 (Ser/Thr)1. Dolichyl phosphate D-mannose + [Protein]-L-serine <=> Dolichyl phosphate + G13027 (R07620, EC 2.4.1.109). Catalysed by dolichyl-phosphate-mannose-protein mannosyltransferase: DN051_22810.
